Pathway: Pyruvate metabolism - Pseudomyxococcus hansupus
KEGG pathway mym00620
Organism: Pseudomyxococcus hansupus (Prokaryotes > Bacteria > Myxococcota > Pseudomyxococcus)
Projected from a reference pathway through KEGG orthologs, so not all of it need apply to this organism.
Class: Metabolism > Carbohydrate metabolism

## Pyruvate oxidation, pyruvate => acetyl-CoA (module M00307, complete in this genome)
Step 1: Pyruvate + Thiamin diphosphate => 2-(alpha-Hydroxyethyl)thiamine diphosphate. Pyruvate + Thiamin diphosphate <=> 2-(alpha-Hydroxyethyl)thiamine diphosphate + CO2 (R00014, EC 1.2.4.1). Catalysed by pyruvate dehydrogenase E1 component subunit alpha: A176_004364; pyruvate dehydrogenase E1 component subunit beta: A176_004363.
Step 2: 2-(alpha-Hydroxyethyl)thiamine diphosphate + Enzyme N6-(lipoyl)lysine <=> [Dihydrolipoyllysine-residue acetyltransferase] S-acetyldihydrolipoyllysine + Thiamin diphosphate (R03270, EC 1.2.4.1). Catalysed by pyruvate dehydrogenase E1 component subunit alpha: A176_004364; pyruvate dehydrogenase E1 component subunit beta: A176_004363.
Step 3: [Dihydrolipoyllysine-residue acetyltransferase] S-acetyldihydrolipoyllysine <=> Acetyl-CoA + Enzyme N6-(dihydrolipoyl)lysine. Acetyl-CoA + Enzyme N6-(dihydrolipoyl)lysine <=> CoA + [Dihydrolipoyllysine-residue acetyltransferase] S-acetyldihydrolipoyllysine (R02569, EC 2.3.1.12). Catalysed by pyruvate dehydrogenase E2 component (dihydrolipoyllysine-residue acetyltransferase): A176_002684, A176_004362.
Alternative to steps 1-3: Pyruvate => Acetyl-CoA. Pyruvate + CoA + NAD+ <=> Acetyl-CoA + CO2 + NADH + H+ (R00209, EC 1.2.1.104). Catalysed by pyruvate dehydrogenase E1 component subunit alpha: A176_004364; pyruvate dehydrogenase E1 component subunit beta: A176_004363; dihydrolipoyl dehydrogenase: A176_002681; pyruvate dehydrogenase E2 component (dihydrolipoyllysine-residue acetyltransferase): A176_002684, A176_004362.
Step 4: Enzyme N6-(dihydrolipoyl)lysine <=> Enzyme N6-(lipoyl)lysine. Enzyme N6-(dihydrolipoyl)lysine + NAD+ <=> Enzyme N6-(lipoyl)lysine + NADH + H+ (R07618, EC 1.8.1.4). Catalysed by dihydrolipoyl dehydrogenase: A176_002681.

## CAM (Crassulacean acid metabolism), dark (module M00168, complete in this genome)
Step 1: Phosphoenolpyruvate + CO2 => Oxaloacetate. Orthophosphate + Oxaloacetate <=> H2O + Phosphoenolpyruvate + CO2 (R00345, EC 4.1.1.31). Catalysed by phosphoenolpyruvate carboxylase: A176_002326.
Step 2: Oxaloacetate <=> (S)-Malate. (S)-Malate + NAD+ <=> Oxaloacetate + NADH + H+ (R00342, EC 1.1.1.37). Catalysed by malate dehydrogenase: A176_003373.

## Further reactions
Pyruvate <=> Phosphoenolpyruvate. ATP + Pyruvate + H2O <=> AMP + Phosphoenolpyruvate + Orthophosphate (R00199, EC 2.7.9.2). Catalysed by pyruvate, water dikinase: A176_000033.
Phosphoenolpyruvate => Pyruvate. ATP + Pyruvate <=> ADP + Phosphoenolpyruvate (R00200, EC 2.7.1.40). Catalysed by pyruvate kinase: A176_000601, A176_003399.
Acetyl phosphate => Acetate. Acetyl phosphate + H2O <=> Acetate + Orthophosphate (R00317, EC 3.6.1.7). Catalysed by acylphosphatase: A176_001277.
Acetate <=> Acetyl adenylate. ATP + Acetate <=> Diphosphate + Acetyl adenylate (R00316, EC 6.2.1.1). Catalysed by acetyl-CoA synthetase: A176_001048, A176_006029, A176_004468.
Acetyl adenylate <=> Acetyl-CoA. Acetyl adenylate + CoA <=> AMP + Acetyl-CoA (R00236, EC 6.2.1.1). Catalysed by acetyl-CoA synthetase: A176_001048, A176_006029, A176_004468.
Acetyl-CoA => Acetoacetyl-CoA. 2 Acetyl-CoA <=> CoA + Acetoacetyl-CoA (R00238, EC 2.3.1.9). Catalysed by acetyl-CoA C-acetyltransferase: A176_003138, A176_007567.
Acetyl-CoA => (S)-Malate. (S)-Malate + CoA <=> Acetyl-CoA + H2O + Glyoxylate (R00472, EC 2.3.3.9). Catalysed by malate synthase: A176_000448.
Pyruvate => Oxaloacetate. ATP + Pyruvate + HCO3- <=> ADP + Orthophosphate + Oxaloacetate (R00344, EC 6.4.1.1). Catalysed by pyruvate carboxylase: A176_003032.
Acetyl-CoA => Malonyl-CoA. ATP + Acetyl-CoA + HCO3- <=> ADP + Orthophosphate + Malonyl-CoA (R00742, EC 6.4.1.2). Catalysed by acetyl-CoA carboxylase, biotin carboxylase subunit: A176_001327, A176_001142, A176_005855; acetyl-CoA carboxylase carboxyl transferase subunit alpha: A176_002869; acetyl-CoA carboxylase carboxyl transferase subunit beta: A176_004324; acetyl-CoA carboxylase biotin carboxyl carrier protein: A176_001328, A176_001141.
(R)-Lactate <=> Pyruvate. (R)-Lactate + NAD+ <=> Pyruvate + NADH + H+ (R00704, EC 1.1.1.28). Catalysed by D-lactate dehydrogenase: A176_007370.
Phosphoenolpyruvate => Pyruvate. Nucleoside triphosphate + Pyruvate <=> NDP + Phosphoenolpyruvate (R02320, EC 2.7.1.40). Catalysed by pyruvate kinase: A176_000601, A176_003399.
Oxaloacetate <=> Phosphoenolpyruvate. GTP + Oxaloacetate <=> GDP + Phosphoenolpyruvate + CO2 (R00431, EC 4.1.1.32). Catalysed by phosphoenolpyruvate carboxykinase (GTP): A176_005728.
Oxaloacetate <=> Phosphoenolpyruvate. ITP + Oxaloacetate <=> IDP + Phosphoenolpyruvate + CO2 (R00726, EC 4.1.1.32). Catalysed by phosphoenolpyruvate carboxykinase (GTP): A176_005728.
(S)-Malate <=> Fumarate. (S)-Malate <=> Fumarate + H2O (R01082, EC 4.2.1.2). Catalysed by fumarate hydratase, class I: A176_003851; fumarate hydratase, class II: A176_000450.
Ethanol <=> Acetaldehyde. Ethanol + NADP+ <=> Acetaldehyde + NADPH + H+ (R00746, EC 1.1.1.2). Catalysed by alcohol dehydrogenase (NADP+): A176_007203.
Acetaldehyde <=> Acetate. Acetaldehyde + NAD+ + H2O <=> Acetate + NADH + H+ (R00710, EC 1.2.1.3). Catalysed by aldehyde dehydrogenase (NAD+): A176_006381, A176_006382.
Acetaldehyde <=> Acetate. Acetaldehyde + NADP+ + H2O <=> Acetate + NADPH + H+ (R00711, EC 1.2.1.-). Catalysed by aldehyde dehydrogenase: A176_001845.
Ethanol <=> Acetaldehyde. Ethanol + NAD+ <=> Acetaldehyde + NADH + H+ (R00754, EC 1.1.1.1). Catalysed by S-(hydroxymethyl)glutathione dehydrogenase / alcohol dehydrogenase: A176_004896; alcohol dehydrogenase, propanol-preferring: A176_006538.
(R)-S-Lactoylglutathione => (R)-Lactate. (R)-S-Lactoylglutathione + H2O <=> Glutathione + (R)-Lactate (R01736, EC 3.1.2.6). Catalysed by hydroxyacylglutathione hydrolase: A176_004554.
(R)-S-Lactoylglutathione <=> Methylglyoxal. (R)-S-Lactoylglutathione <=> Glutathione + Methylglyoxal (R02530, EC 4.4.1.5). Catalysed by lactoylglutathione lyase: A176_006514, A176_003337, A176_006608.

## Compounds on the reference map, across all species
Pyruvate; Acetyl-CoA; Acetate; Oxaloacetate; Succinate; Formate; Thiamin diphosphate; Phosphoenolpyruvate; Malonyl-CoA; Acetaldehyde; Fumarate; (S)-Malate; (S)-Lactate; Acetyl phosphate; (R)-Lactate; Acetoacetyl-CoA; (S)-Lactaldehyde; Ethanol; Methylglyoxal; (R)-Lactaldehyde; (R)-2-Hydroxybutane-1,2,4-tricarboxylate; (R)-2-Ethylmalate; alpha-Isopropylmalate; Acetylenedicarboxylate; (R)-S-Lactoylglutathione; 2-Hydroxyethylenedicarboxylate; 2-(alpha-Hydroxyethyl)thiamine diphosphate; Acetyl adenylate; 2-Propylmalate; Enzyme N6-(lipoyl)lysine; Enzyme N6-(dihydrolipoyl)lysine; [Dihydrolipoyllysine-residue acetyltransferase] S-acetyldihydrolipoyllysine

## Modules complete in this genome
CAM (Crassulacean acid metabolism), dark (M00168)
Pyruvate oxidation, pyruvate => acetyl-CoA (M00307)

## Related pathways
Glycolysis / Gluconeogenesis; Citrate cycle (TCA cycle); Fatty acid biosynthesis; Alanine, aspartate and glutamate metabolism; Glycine, serine and threonine metabolism; Valine, leucine and isoleucine biosynthesis; Lysine biosynthesis; Glyoxylate and dicarboxylate metabolism; Propanoate metabolism; Butanoate metabolism; Nicotinate and nicotinamide metabolism
